Organism: Billgrantia gudaonensis. Proteins placed by automatic annotation (unreviewed entries).

Sub-pathway: 3-deoxy-D-manno-octulosonate from D-ribulose 5-phosphate
Step 2 of 3: 3-deoxy-8-phosphooctulonate synthase (EC 2.5.1.55). Genes: kdsA (SAMN04487954_103237, A0A1G8RJI5)
  D-arabinose 5-phosphate + phosphoenolpyruvate + H2O = 3-deoxy-alpha-D-manno-2-octulosonate-8-phosphate + phosphate [RHEA:14053]

Pathway: 3-deoxy-D-manno-octulosonate biosynthesis (carbohydrate biosynthesis) in Billgrantia gudaonensis.
